A KEGG organism pathway
Organism: Metabacillus elymi (Prokaryotes > Bacteria > Bacilli > Metabacillus)
The steps and any description are KEGG's general ones. This genome's genes are matched to them by orthology.

Reactions
Anthraniloyl-CoA => 2-Methylquinolin-4-ol. Anthraniloyl-CoA + 2 Malonyl-CoA <=> 2-Methylquinolin-4-ol + 3 CO2 + 3 CoA (R12049, EC 2.3.1.-). Catalysed by acyl carrier protein: acpP (HUW50_19635).
Phosphoenolpyruvate <=> 3-Phosphonopyruvate (R00661, EC 5.4.2.9). Catalysed by phosphoenolpyruvate phosphomutase: aepX (HUW50_16405).
3-Phosphonopyruvate => Phosphonoacetaldehyde. 3-Phosphonopyruvate <=> Phosphonoacetaldehyde + CO2 (R04053, EC 4.1.1.82). Catalysed by phosphonopyruvate decarboxylase: aepY (HUW50_16410).

This pathway is Biosynthesis of various antibiotics - Metabacillus elymi.
KEGG pathway meku00998
Class: Metabolism > Biosynthesis of other secondary metabolites
